Organism: Microvirga mediterraneensis. Proteins placed by automatic annotation (unreviewed entries).

Sub-pathway: D-glyceraldehyde 3-phosphate and glycerone phosphate from D-glucose
Step 2 of 4: glucose-6-phosphate isomerase (EC 5.3.1.9). Genes: pgi (H0S73_20215, A0A838BU45)
  alpha-D-glucose 6-phosphate = beta-D-fructose 6-phosphate [RHEA:11816]
Step 4 of 4: fructose-bisphosphate aldolase (EC 4.1.2.13). Genes: H0S73_06840 (A0A838BJQ3)
  beta-D-fructose 1,6-bisphosphate = D-glyceraldehyde 3-phosphate + dihydroxyacetone phosphate [RHEA:14729]

Sub-pathway: D-glyceraldehyde 3-phosphate from glycerone phosphate
Step 1 of 1: triose-phosphate isomerase (EC 5.3.1.1). Genes: tpiA (H0S73_14420, A0A838BQN5)
  D-glyceraldehyde 3-phosphate = dihydroxyacetone phosphate [RHEA:18585]

Sub-pathway: pyruvate from D-glyceraldehyde 3-phosphate
Step 2 of 5: phosphoglycerate kinase (EC 2.7.2.3). Genes: pgk (H0S73_06845, A0A838BL52)
  (2R)-3-phosphoglycerate + ATP = (2R)-3-phospho-glyceroyl phosphate + ADP [RHEA:14801]
Step 3 of 5: phosphoglycerate mutase (2,3-diphosphoglycerate-dependent) (EC 5.4.2.11); phosphoglycerate mutase (2,3-diphosphoglycerate-independent) (EC 5.4.2.12). Genes: gpmA (H0S73_21575, A0A838BT22)
  (2R)-2-phosphoglycerate = (2R)-3-phosphoglycerate [RHEA:15901]
Step 4 of 5: phosphopyruvate hydratase (EC 4.2.1.11). Genes: eno (H0S73_14475, A0A838BSB4)
  (2R)-2-phosphoglycerate = phosphoenolpyruvate + H2O [RHEA:10164]
Step 5 of 5: pyruvate kinase (EC 2.7.1.40). Genes: pyk (H0S73_06595, A0A838BMV2)
  pyruvate + ATP = phosphoenolpyruvate + ADP + H(+) [RHEA:18157]

Pathway: glycolysis (carbohydrate degradation) in Microvirga mediterraneensis.
